DNA replication in Haladaptatus paucihalophilus DX253

Class: Genetic information processing. Proteins placed by automatic annotation (unreviewed entries).

Member: ribonucleoside-diphosphate reductase (EC 1.17.4.1). Genes: SAMN05444342_3222 (E7QPP0)
  a 2'-deoxyribonucleoside 5'-diphosphate + [thioredoxin]-disulfide + H2O = a ribonucleoside 5'-diphosphate + [thioredoxin]-dithiol [RHEA:23252]
